Phosphatidylethanolamine biosynthesis in Paenibacillus terrae

Class: Phospholipid metabolism. Proteins placed by automatic annotation (unreviewed entries).

Other members. Genes: QD47_07330 (A0A0D7X4M8)
